Peptidoglycan biosynthesis in Anaerobiospirillum thomasii

Class: Cell wall biogenesis. Proteins placed by automatic annotation (unreviewed entries).

Member: D-alanine--D-alanine ligase (EC 6.3.2.4). Genes: ddl_1 (NCTC13093_00631, A0A2X0V8Z1)
  2 D-alanine + ATP = D-alanyl-D-alanine + ADP + phosphate + H(+) [RHEA:11224]
Member: UDP-N-acetylmuramate dehydrogenase (EC 1.3.1.98). Genes: murB (NCTC13093_00308, A0A2X0V766)
  UDP-N-acetyl-alpha-D-muramate + NADP(+) = UDP-N-acetyl-3-O-(1-carboxyvinyl)-alpha-D-glucosamine + NADPH + H(+) [RHEA:12248]
Member: glutamate racemase (EC 5.1.1.3). Genes: murI (NCTC13093_00329, A0A2X0V775)
  L-glutamate = D-glutamate [RHEA:12813]
Member: UDP-N-acetylmuramoyl-L-alanine--D-glutamate ligase (EC 6.3.2.9). Genes: murD (NCTC13093_00723, A0A2X0V4B0)
  UDP-N-acetyl-alpha-D-muramoyl-L-alanine + D-glutamate + ATP = UDP-N-acetyl-alpha-D-muramoyl-L-alanyl-D-glutamate + ADP + phosphate + H(+) [RHEA:16429]
Member: UDP-N-acetylglucosamine 1-carboxyvinyltransferase (EC 2.5.1.7). Genes: murA (NCTC13093_00309, A0A2X0WF02)
  phosphoenolpyruvate + UDP-N-acetyl-alpha-D-glucosamine = UDP-N-acetyl-3-O-(1-carboxyvinyl)-alpha-D-glucosamine + phosphate [RHEA:18681]
Member: UDP-N-acetylmuramate--L-alanine ligase (EC 6.3.2.8). Genes: murC (NCTC13093_00726, A0A2X0WG52)
  UDP-N-acetyl-alpha-D-muramate + L-alanine + ATP = UDP-N-acetyl-alpha-D-muramoyl-L-alanine + ADP + phosphate + H(+) [RHEA:23372]
Member: UDP-N-acetylmuramoyl-L-alanyl-D-glutamate--2,6-diaminopimelate ligase (EC 6.3.2.13). Genes: murE (NCTC13093_00720, A0A2X0VFS1)
  UDP-N-acetyl-alpha-D-muramoyl-L-alanyl-D-glutamate + meso-2,6-diaminopimelate + ATP = UDP-N-acetyl-alpha-D-muramoyl-L-alanyl-gamma-D-glutamyl-meso-2,6-diaminopimelate + ADP + phosphate + H(+) [RHEA:23676]
Member: peptidoglycan glycosyltransferase (EC 2.4.99.28). Genes: mrcB_2 (NCTC13093_02318, A0A2X0V8V1), mrcB_1 (NCTC13093_00922, A0A2X0V9R5), mrcA (NCTC13093_00796, A0A2X0VNX1), mrdB (NCTC13093_01131, A0A2X0VQ42), ftsW (NCTC13093_00724, A0A2X0WZR6)
  [GlcNAc-(1->4)-Mur2Ac(oyl-L-Ala-gamma-D-Glu-L-Lys-D-Ala-D-Ala)](n)-di-trans,octa-cis-undecaprenyl diphosphate + beta-D-GlcNAc-(1->4)-Mur2Ac(oyl-L-Ala-gamma-D-Glu-L-Lys-D-Ala-D-Ala)-di-trans,octa-cis-undecaprenyl diphosphate = [GlcNAc-(1->4)-Mur2Ac(oyl-L-Ala-gamma-D-Glu-L-Lys-D-Ala-D-Ala)](n+1)-di-trans,octa-cis-undecaprenyl diphosphate + di-trans,octa-cis-undecaprenyl diphosphate + H(+) [RHEA:23708]
Member: UDP-N-acetylmuramoyl-tripeptide--D-alanyl-D-alanine ligase (EC 6.3.2.10). Genes: murF (NCTC13093_00721, A0A2X0WS14)
  D-alanyl-D-alanine + UDP-N-acetyl-alpha-D-muramoyl-L-alanyl-gamma-D-glutamyl-meso-2,6-diaminopimelate + ATP = UDP-N-acetyl-alpha-D-muramoyl-L-alanyl-gamma-D-glutamyl-meso-2,6-diaminopimeloyl-D-alanyl-D-alanine + ADP + phosphate + H(+) [RHEA:28374]
Member: phospho-N-acetylmuramoyl-pentapeptide-transferase (EC 2.7.8.13). Genes: mraY (NCTC13093_00722, A0A2X0V673)
  UDP-N-acetyl-alpha-D-muramoyl-L-alanyl-gamma-D-glutamyl-meso-2,6-diaminopimeloyl-D-alanyl-D-alanine + di-trans,octa-cis-undecaprenyl phosphate = di-trans,octa-cis-undecaprenyl diphospho-N-acetyl-alpha-D-muramoyl-L-alanyl-D-glutamyl-meso-2,6-diaminopimeloyl-D-alanyl-D-alanine + UMP [RHEA:28386]
Member: undecaprenyldiphospho-muramoylpentapeptide beta-N-acetylglucosaminyltransferase (EC 2.4.1.227). Genes: murG (NCTC13093_00725, A0A2X0V8A9)
  di-trans,octa-cis-undecaprenyl diphospho-N-acetyl-alpha-D-muramoyl-L-alanyl-D-glutamyl-meso-2,6-diaminopimeloyl-D-alanyl-D-alanine + UDP-N-acetyl-alpha-D-glucosamine = di-trans,octa-cis-undecaprenyl diphospho-[N-acetyl-alpha-D-glucosaminyl-(1->4)]-N-acetyl-alpha-D-muramoyl-L-alanyl-D-glutamyl-meso-2,6-diaminopimeloyl-D-alanyl-D-alanine + UDP + H(+) [RHEA:31227]
Other members. Genes: murJ (NCTC13093_00896, A0A2X0V4T1), ybiS (NCTC13093_01139, A0A2X0V5H7), dacC (NCTC13093_01128, A0A2X0VJV1), NCTC13093_00677 (A0A2X0VNM3), penA (NCTC13093_01132, A0A2X0WMM0)
